Organism: Panstrongylus megistus. Proteins placed by automatic annotation (unreviewed entries).

Sub-pathway: glutathione from L-cysteine and L-glutamate
Step 2 of 2: glutathione synthase (EC 6.3.2.3). Genes: A0A069DUQ2
  gamma-L-glutamyl-L-cysteine + glycine + ATP = glutathione + ADP + phosphate + H(+) [RHEA:13557]

Pathway: glutathione biosynthesis (sulfur metabolism) in Panstrongylus megistus.
